Organism: Klebsiella terrigena. Proteins placed by automatic annotation (unreviewed entries).

Member: 2-dehydro-3-deoxy-phosphogluconate aldolase (EC 4.1.2.14). Genes: eda (NCTC9997_02393, A0A7Z8Z8L0)
  2-dehydro-3-deoxy-6-phospho-D-gluconate = D-glyceraldehyde 3-phosphate + pyruvate [RHEA:17089]

Pathway: glyoxylate and dicarboxylate metabolism (carbohydrate metabolism) in Klebsiella terrigena.
